CRISPR-Cas system in Mycolicibacillus koreensis JCM 19956

Genome GCF_010731835.1 (Actinomycetota); 3 of 46 orthologous groups present.

- Cas3, CRISPR-Cas type I system-associated endonuclease/helicase Cas3 (COG1203): G6N11_RS06860 (WP_163797100.1, 1242 aa)
- Csa3, CRISPR-associated protein Csa3, CARF domain (COG3415): G6N11_RS19685 (WP_085305464.1, 323 aa)
- Csb1gr7, CRISPR-Cas system type I-G effector complex subunit Csb1, RAMP superfamily Cas7 group (COG5945): G6N11_RS06870 (WP_085302792.1, 438 aa)
Not found in this genome: Csm5 (COG1332), Cmr4 (COG1336), Csm3 (COG1337), Cas2 (COG1343), Cas10 (COG1353), Cmr1 (COG1367), Csm2 (COG1421), Cas4 (COG1468), Csx1 (COG1517), Cas1 (COG1518), Csm4 (COG1567), Cas6 (COG1583), Cmr6 (COG1604), Cas5 (COG1688), Cmr3 (COG1769), Cas7 (COG1857), Cas3 (COG2254), Cmr5 (COG3337), Cas9 (COG3513), Cas7 (COG3649), Csm6 (COG4006), Cas4 (COG4343), Cas6a (COG5551), Cas10d (COG5930), Cas12a (COG5931), Cas3f (COG5932), Cas5f (COG5933), Cas6e (COG5934), Cas6f (COG5935), Cas7f (COG5936), Cas8a4 (COG5937), Cas8b1 (COG5938), Cas8b2 (COG5939), Cas8b3 (COG5940), Cas8c (COG5941), Cas8e (COG5942), Cas8f (COG5943), Cas8g1 (COG5944), Csb5gr5 (COG5946), Csc1gr5 (COG5947), Csc2gr7 (COG5948), Cse2gr11 (COG5949), Csx10gr5 (COG5950)
